(R)-pantothenate biosynthesis in Kurthia sibirica

Class: Cofactor biosynthesis. Proteins placed by automatic annotation (unreviewed entries).

Sub-pathway: (R)-pantoate from 3-methyl-2-oxobutanoate
Step 1 of 2: 3-methyl-2-oxobutanoate hydroxymethyltransferase (EC 2.1.2.11). Genes: panB (DEX24_14575, A0A2U3AI66)
  (6R)-5,10-methylene-5,6,7,8-tetrahydrofolate + 3-methyl-2-oxobutanoate + H2O = 2-dehydropantoate + (6S)-5,6,7,8-tetrahydrofolate [RHEA:11824]
Step 2 of 2: 2-dehydropantoate 2-reductase (EC 1.1.1.169). Genes: DEX24_04905 (A0A2U3ANY9)
  (R)-pantoate + NADP(+) = 2-dehydropantoate + NADPH + H(+) [RHEA:16233]

Sub-pathway: beta-alanine from L-aspartate
Step 1 of 1: aspartate 1-decarboxylase (EC 4.1.1.11). Genes: panD (DEX24_03045, A0A2U3AP52)
  L-aspartate + H(+) = beta-alanine + CO2 [RHEA:19497]

Sub-pathway: (R)-pantothenate from (R)-pantoate and beta-alanine
Step 1 of 1: pantoate--beta-alanine ligase (AMP-forming) (EC 6.3.2.1). Genes: panC (DEX24_14570, A0A2U3AIA2)
  (R)-pantoate + beta-alanine + ATP = (R)-pantothenate + AMP + diphosphate + H(+) [RHEA:10912]
